Threonine and Lysine Metabolism in Aerococcus suis DSM 21500
Subsystem of EMBL GEMs Aerococcus suis DSM 21500, a genome-scale metabolic model of Aerococcus suis DSM 21500. It holds 3 reactions and 3 genes.
The model file names no subsystems; reactions are grouped by the subsystem or pathway that their identifiers have in BiGG, VMH, KEGG or MetaCyc, so a group may be only a fragment of its pathway.

- H2O + N-Succinyl-LL-2,6-diaminoheptanedioate -> LL-2,6-Diaminoheptanedioate + Succinate in the cytosol. Succinyl-diaminopimelate desuccinylase (EC 3.5.1.18), encoded by WP_084097708.1 or WP_084099157.1 or WP_084099408.1.
- 2-Oxoglutarate + N-Succinyl-LL-2,6-diaminoheptanedioate <-> L-Glutamate + N-Succinyl-2-L-amino-6-oxoheptanedioate in the cytosol. Succinyldiaminopimelate transaminase (EC 2.6.1.17), no gene assigned.
- H2O + Succinyl-CoA + 2,3,4,5-Tetrahydrodipicolinate -> Coenzyme A + N-Succinyl-2-L-amino-6-oxoheptanedioate in the cytosol. Tetrahydrodipicolinate succinylase (EC 2.3.1.117), no gene assigned.

Genes: WP_084097708.1, WP_084099157.1, WP_084099408.1